EMBL GEMs Desulfonauticus submarinus DSM 15269: Glycine and Serine Metabolism
Organism: Desulfonauticus submarinus DSM 15269
3 reactions and 3 genes.
The model file names no subsystems; reactions are grouped by the subsystem or pathway that their identifiers have in BiGG, VMH, KEGG or MetaCyc, so a group may be only a fragment of its pathway.

1. Glycine hydroxymethyltransferase, reversible (GHMT2r), EC 2.1.2.1
   L-Serine + 5,6,7,8-Tetrahydrofolate <-> Glycine + H2O + 5,10-Methylenetetrahydrofolate  (cytosol)
   Genes: WP_092066074.1

2. Glycerate kinase (GLYCK2), EC 2.7.1.31
   ATP + (R)-Glycerate -> D-Glycerate 2-phosphate + ADP + H+  (cytosol)
   Genes: WP_092065219.1

3. L-serine deaminase (SERD_L), EC 4.3.1.19
   L-Serine -> Ammonium + Pyruvate  (cytosol)
   Genes: WP_092065735.1

Genes: WP_092066074.1, WP_092065219.1, WP_092065735.1